CoA synthesis in Fusobacterium gonidiaformans 3 1 5R
Subsystem of AGORA2 Fusobacterium gonidiaformans 3 1 5R, a genome-scale metabolic model of Fusobacterium gonidiaformans 3 1 5R, version 2.01. It holds 8 reactions and 6 genes.

1. acyl-carrier protein synthase (ACPS1), EC 2.7.8.7
   apoprotein + CoA -> acyl carrier protein + H+ + adenosine 3,5-bismonophosphate(4-)  (cytosol)
   Genes: 469605.3.peg.530

2. Pantothenate Kinase (PNTK), EC 2.7.1.33
   ATP + (R)-Pantothenate -> D-4-Phosphopantothenate + ADP + H+  (cytosol)
   Genes: 469605.7.808_9.peg

3. Phosphopantothenate-Cysteine Ligase (PPNCL3), EC 6.3.2.-, 6.3.2.5
   D-4-Phosphopantothenate + ATP + L-cysteine -> N-((R)-4-Phosphopantothenoyl)-L-cysteine + AMP + H+ + Diphosphate  (cytosol)
   Genes: 469605.3.peg.164

4. Phosphopantothenoylcysteine Decarboxylase (PPCDC), EC 4.1.1.36
   N-((R)-4-Phosphopantothenoyl)-L-cysteine + H+ -> CO2 + Pantetheine 4-phosphate  (cytosol)
   Genes: 469605.7.572.peg

5. Phosphopantetheine Adenylyltransferase (Ec 2.7.7.3) (PTPAT)
   ATP + H+ + Pantetheine 4-phosphate -> Dephospho-CoA + Diphosphate  (cytosol)
   Genes: 469605.7.995_15.peg

6. Dephospho Coenzyme A Kinase (DPCOAK), EC 2.7.1.24
   ATP + Dephospho-CoA -> ADP + CoA + H+  (cytosol)
   Genes: 469605.7.1306_12.peg

7. ATP:Pantothenate 4-Phosphotransferase (r0578), EC 2.7.1.33
   ATP + pantetheine <-> ADP + H+ + Pantetheine 4-phosphate  (cytosol)
   Genes: 469605.7.808_9.peg

8. (R)-4-Phosphopantothenate:L-Cysteine Ligase Ec:6.3.2.5 (r0671)
   D-4-Phosphopantothenate + CTP + L-cysteine -> N-((R)-4-Phosphopantothenoyl)-L-cysteine + CMP + H+ + Diphosphate  (cytosol)
   Genes: 469605.7.572.peg

Genes: 469605.3.peg.530, 469605.7.1306_12.peg, 469605.7.808_9.peg, 469605.7.572.peg, 469605.3.peg.164, 469605.7.995_15.peg